Thiamine metabolism - Clostridium baratii
KEGG pathway cbv00730
Organism: Clostridium baratii (Prokaryotes > Bacteria > Clostridia > Clostridium)
Projected from a reference pathway through KEGG orthologs, so not all of it need apply to this organism.
Class: Metabolism > Metabolism of cofactors and vitamins

## Thiamine salvage pathway, HMP/HET => TMP (module M00899, complete in this genome)
Step 1: 5-(2-Hydroxyethyl)-4-methylthiazole => 4-Methyl-5-(2-phosphooxyethyl)thiazole. ATP + 5-(2-Hydroxyethyl)-4-methylthiazole <=> ADP + 4-Methyl-5-(2-phosphooxyethyl)thiazole (R04448, EC 2.7.1.50). Catalysed by hydroxyethylthiazole kinase: U729_386.
Step 2: New starting compound: 4-Amino-5-hydroxymethyl-2-methylpyrimidine => 4-Amino-2-methyl-5-(phosphooxymethyl)pyrimidine. ATP + 4-Amino-5-hydroxymethyl-2-methylpyrimidine <=> ADP + 4-Amino-2-methyl-5-(phosphooxymethyl)pyrimidine (R03471, EC 2.7.1.49). Catalysed by hydroxymethylpyrimidine/phosphomethylpyrimidine kinase: thiD (U729_387).
Step 3: 4-Amino-2-methyl-5-(phosphooxymethyl)pyrimidine => 4-Amino-5-hydroxymethyl-2-methylpyrimidine diphosphate. ATP + 4-Amino-2-methyl-5-(phosphooxymethyl)pyrimidine <=> ADP + 4-Amino-5-hydroxymethyl-2-methylpyrimidine diphosphate (R04509, EC 2.7.4.7). Catalysed by hydroxymethylpyrimidine/phosphomethylpyrimidine kinase: thiD.
Step 4: 4-Amino-5-hydroxymethyl-2-methylpyrimidine diphosphate + 4-Methyl-5-(2-phosphooxyethyl)thiazole => Thiamin monophosphate. 4-Amino-5-hydroxymethyl-2-methylpyrimidine diphosphate + 4-Methyl-5-(2-phosphooxyethyl)thiazole <=> Diphosphate + Thiamin monophosphate (R03223, EC 2.5.1.3). Catalysed by thiamine-phosphate pyrophosphorylase: thiE (U729_385).

## Further reactions
Adenylyl-[sulfur-carrier protein] => Thiocarboxy-[sulfur-carrier protein]. [Enzyme]-S-sulfanylcysteine + Adenylyl-[sulfur-carrier protein] + Reduced acceptor <=> AMP + Thiocarboxy-[sulfur-carrier protein] + [Enzyme]-cysteine + Acceptor (R07461, EC 2.8.1.4). Catalysed by tRNA uracil 4-sulfurtransferase: thiI (U729_1434).
L-Tyrosine => Iminoglycine. L-Tyrosine + S-Adenosyl-L-methionine + Reduced acceptor <=> Iminoglycine + 4-Cresol + 5'-Deoxyadenosine + L-Methionine + Acceptor (R10246, EC 4.1.99.19). Catalysed by 2-iminoacetate synthase: hydG (U729_165), hydG (U729_166).
4-Amino-5-hydroxymethyl-2-methylpyrimidine diphosphate + 2-(2-Carboxy-4-methylthiazol-5-yl)ethyl phosphate => Thiamin monophosphate. 4-Amino-5-hydroxymethyl-2-methylpyrimidine diphosphate + 2-(2-Carboxy-4-methylthiazol-5-yl)ethyl phosphate <=> Thiamin monophosphate + Diphosphate + CO2 (R10712, EC 2.5.1.3). Catalysed by thiamine-phosphate pyrophosphorylase: thiE.
Thiamin monophosphate => Thiamine. Thiamin monophosphate + H2O <=> Thiamine + Orthophosphate (R02135, EC 3.1.3.100). Catalysed by ribosome biogenesis GTPase / thiamine phosphate phosphatase: rsgA (U729_2838).
Thiamine => Thiamin diphosphate. ATP + Thiamine <=> AMP + Thiamin diphosphate (R00619, EC 2.7.6.2). Catalysed by thiamine pyrophosphokinase: U729_2836.
Thiamin diphosphate => Thiamin monophosphate. Thiamin diphosphate + H2O <=> Thiamin monophosphate + Orthophosphate (R00615, EC 3.6.1.-). Catalysed by ribosome biogenesis GTPase / thiamine phosphate phosphatase: rsgA.
Thiamin diphosphate => Thiamin triphosphate. Thiamin diphosphate + ADP <=> Thiamin triphosphate + AMP (R11319, EC 2.7.4.3). Catalysed by adenylate kinase: U729_1367.
Thiamine => 4-Amino-5-hydroxymethyl-2-methylpyrimidine + 5-(2-Hydroxyethyl)-4-methylthiazole. Thiamine + H2O <=> 4-Amino-5-hydroxymethyl-2-methylpyrimidine + 5-(2-Hydroxyethyl)-4-methylthiazole + H+ (R02133, EC 3.5.99.2). Catalysed by thiaminase (transcriptional activator TenA): tenA (U729_163).
4-Amino-5-aminomethyl-2-methylpyrimidine => 4-Amino-5-hydroxymethyl-2-methylpyrimidine. 4-Amino-5-aminomethyl-2-methylpyrimidine + H2O <=> 4-Amino-5-hydroxymethyl-2-methylpyrimidine + Ammonia (R09993, EC 3.5.99.2). Catalysed by thiaminase (transcriptional activator TenA): tenA.
D-Glyceraldehyde 3-phosphate + Pyruvate => 1-Deoxy-D-xylulose 5-phosphate. Pyruvate + D-Glyceraldehyde 3-phosphate <=> 1-Deoxy-D-xylulose 5-phosphate + CO2 (R05636, EC 2.2.1.7). Catalysed by 1-deoxy-D-xylulose-5-phosphate synthase: dxs (U729_2136), dxs (U729_2666).
[Enzyme]-cysteine + L-Cysteine => [Enzyme]-S-sulfanylcysteine. [Enzyme]-cysteine + L-Cysteine <=> [Enzyme]-S-sulfanylcysteine + L-Alanine (R07460, EC 2.8.1.7). Catalysed by cysteine desulfurase: U729_1433, nifS (U729_2549).

## Modules complete in this genome
Thiamine salvage pathway, HMP/HET => TMP (M00899)
